Cell cycle organisation > organellar DNA replication > genome stability maintenance > recombinase (RecA)
Miscanthus sinensis, MapMan bin assignment (PLAZA 5.0)

Identifier: 13.5.8.1
Parent bin: Cell cycle organisation > organellar DNA replication > genome stability maintenance

Genes assigned to this bin (6):
- Misin01G139900
- Misin02G135000
- Misin05G355100
- Misin05G396000
- MisinT219000
- MisinT226700
